# Protein export - Duncaniella dubosii
KEGG pathway ddb03060
Organism: Duncaniella dubosii (Prokaryotes > Bacteria > Bacteroidota > Duncaniella)
Projected from a reference pathway through KEGG orthologs, so not all of it need apply to this organism.
Class: Genetic Information Processing > Folding, sorting and degradation

The protein export is the active transport of proteins from the cytoplasm to the exterior of the cell, or to the periplasmic compartment in Gram-negative bacteria. The sec dependent pathway is the general protein export system that transports newly synthesized proteins into or across the cell membrane. The translocation channel is formed from a conserved trimeric membrane protein complex, called the Sec61/SecY complex. The twin-arginine translocation (Tat) pathway is another protein transport system that transports folded proteins in bacteria, archaea, and chloroplasts. Many Tat systems comprise three functionally different membrane proteins, TatA, TatB, and TatC, but TatA and TatE seem to have overlapping functions, with TatA having by far the more important role.

Genes:
  secY (E7747_02240): preprotein translocase subunit SecY [K03076]
  secE (E7747_06615): preprotein translocase subunit SecE [K03073]
  secG (E7747_04310): preprotein translocase subunit SecG [K03075]
  yajC (E7747_00080): preprotein translocase subunit YajC [K03210]
  yidC (E7747_05475): membrane protein insertase YidC [K03217]
  secA (E7747_07060): preprotein translocase subunit SecA [K03070; EC 7.4.2.8]
  ftsY (E7747_14020): signal recognition particle-docking protein FtsY [K03110]
  E7747_09755: twin-arginine translocase TatA/TatE family subunit [K03116]
  E7747_16305: twin-arginine translocase TatA/TatE family subunit [K03116]
  tatC (E7747_09750): twin-arginine translocase subunit TatC [K03118]
  lepB (E7747_05210): signal peptidase I [K03100; EC 3.4.21.89]
  E7747_00510: lipoprotein signal peptidase [K03101; EC 3.4.23.36]
